Organism: Kribbella voronezhensis. Proteins placed by automatic annotation (unreviewed entries).

Member: D-alanine--D-alanine ligase (EC 6.3.2.4). Genes: ddl (EV138_7348, A0A4R7SUD5), ddl (EV138_1563, A0A4R7T7Z5), ddl (EV138_2661, A0A4R7TCB5), ddl (EV138_3455, A0A4R7TCU6)
  2 D-alanine + ATP = D-alanyl-D-alanine + ADP + phosphate + H(+) [RHEA:11224]
Member: UDP-N-acetylmuramate dehydrogenase (EC 1.3.1.98). Genes: murB (EV138_4425, A0A4R7TGT8)
  UDP-N-acetyl-alpha-D-muramate + NADP(+) = UDP-N-acetyl-3-O-(1-carboxyvinyl)-alpha-D-glucosamine + NADPH + H(+) [RHEA:12248]
Member: glutamate racemase (EC 5.1.1.3). Genes: murI (EV138_1739, A0A4R7TAD4)
  L-glutamate = D-glutamate [RHEA:12813]
Member: UDP-N-acetylmuramoyl-L-alanine--D-glutamate ligase (EC 6.3.2.9). Genes: murD (EV138_0478, A0A4R7T537)
  UDP-N-acetyl-alpha-D-muramoyl-L-alanine + D-glutamate + ATP = UDP-N-acetyl-alpha-D-muramoyl-L-alanyl-D-glutamate + ADP + phosphate + H(+) [RHEA:16429]
Member: UDP-N-acetylglucosamine 1-carboxyvinyltransferase (EC 2.5.1.7). Genes: murA (EV138_7147, A0A4R7SVB5)
  phosphoenolpyruvate + UDP-N-acetyl-alpha-D-glucosamine = UDP-N-acetyl-3-O-(1-carboxyvinyl)-alpha-D-glucosamine + phosphate [RHEA:18681]
Member: UDP-N-acetylmuramate--L-alanine ligase (EC 6.3.2.8). Genes: murC (EV138_0475, A0A4R7T772)
  UDP-N-acetyl-alpha-D-muramate + L-alanine + ATP = UDP-N-acetyl-alpha-D-muramoyl-L-alanine + ADP + phosphate + H(+) [RHEA:23372]
Member: UDP-N-acetylmuramoyl-L-alanyl-D-glutamate--2,6-diaminopimelate ligase (EC 6.3.2.13). Genes: murE (EV138_0481, A0A4R7T538)
  UDP-N-acetyl-alpha-D-muramoyl-L-alanyl-D-glutamate + meso-2,6-diaminopimelate + ATP = UDP-N-acetyl-alpha-D-muramoyl-L-alanyl-gamma-D-glutamyl-meso-2,6-diaminopimelate + ADP + phosphate + H(+) [RHEA:23676]
Member: UDP-N-acetylmuramoyl-tripeptide--D-alanyl-D-alanine ligase (EC 6.3.2.10). Genes: murF (EV138_0480, A0A4V3FJN2)
  D-alanyl-D-alanine + UDP-N-acetyl-alpha-D-muramoyl-L-alanyl-gamma-D-glutamyl-meso-2,6-diaminopimelate + ATP = UDP-N-acetyl-alpha-D-muramoyl-L-alanyl-gamma-D-glutamyl-meso-2,6-diaminopimeloyl-D-alanyl-D-alanine + ADP + phosphate + H(+) [RHEA:28374]
Member: phospho-N-acetylmuramoyl-pentapeptide-transferase (EC 2.7.8.13). Genes: mraY (EV138_0479, A0A4R7T559), mraY (EV138_3144, A0A4R7TBW2)
  UDP-N-acetyl-alpha-D-muramoyl-L-alanyl-gamma-D-glutamyl-meso-2,6-diaminopimeloyl-D-alanyl-D-alanine + di-trans,octa-cis-undecaprenyl phosphate = di-trans,octa-cis-undecaprenyl diphospho-N-acetyl-alpha-D-muramoyl-L-alanyl-D-glutamyl-meso-2,6-diaminopimeloyl-D-alanyl-D-alanine + UMP [RHEA:28386]
Member: undecaprenyldiphospho-muramoylpentapeptide beta-N-acetylglucosaminyltransferase (EC 2.4.1.227). Genes: murG (EV138_0476, A0A4R7T5W4)
  di-trans,octa-cis-undecaprenyl diphospho-N-acetyl-alpha-D-muramoyl-L-alanyl-D-glutamyl-meso-2,6-diaminopimeloyl-D-alanyl-D-alanine + UDP-N-acetyl-alpha-D-glucosamine = di-trans,octa-cis-undecaprenyl diphospho-[N-acetyl-alpha-D-glucosaminyl-(1->4)]-N-acetyl-alpha-D-muramoyl-L-alanyl-D-glutamyl-meso-2,6-diaminopimeloyl-D-alanyl-D-alanine + UDP + H(+) [RHEA:31227]
Other members. Genes: EV138_5599 (A0A4R7SV19), EV138_0583 (A0A4R7T719), EV138_1767 (A0A4R7T8S0), EV138_2478 (A0A4R7TAF6), EV138_2480 (A0A4R7TCA7), EV138_3079 (A0A4R7TCP7)

Pathway: peptidoglycan biosynthesis (cell wall biogenesis) in Kribbella voronezhensis.
